# Amino acid metabolism > biosynthesis > glutamate family > glutamate-derived amino acids > ornithine > N-acetylglutamate synthase

Organism: Daucus carota
Source: MapMan bin assignment (PLAZA 5.0)

Genes assigned to this bin (1):
- DCAR_025812

Identifier: 4.1.1.1.1.1
Parent bin: Amino acid metabolism > biosynthesis > glutamate family > glutamate-derived amino acids > ornithine
